Organism: Halorubrum persicum. Proteins placed by automatic annotation (unreviewed entries).

Sub-pathway: 4-methyl-5-(2-phosphoethyl)-thiazole from 5-(2-hydroxyethyl)-4-methylthiazole
Step 1 of 1: hydroxyethylthiazole kinase (EC 2.7.1.50). Genes: thiM (DJ69_10170, A0A2G1WI94)
  5-(2-hydroxyethyl)-4-methylthiazole + ATP = 4-methyl-5-(2-phosphooxyethyl)-thiazole + ADP + H(+) [RHEA:24212]

Sub-pathway: thiamine phosphate from 4-amino-2-methyl-5-diphosphomethylpyrimidine and 4-methyl-5-(2-phosphoethyl)-thiazole
Step 1 of 1: thiamine phosphate synthase (EC 2.5.1.3). Genes: thiE (DJ69_10165, A0A2G1WI60)
  4-methyl-5-(2-phosphooxyethyl)-thiazole + 4-amino-2-methyl-5-(diphosphooxymethyl)pyrimidine + H(+) = thiamine phosphate + diphosphate [RHEA:22328]
  2-[(2R,5Z)-2-carboxy-4-methylthiazol-5(2H)-ylidene]ethyl phosphate + 4-amino-2-methyl-5-(diphosphooxymethyl)pyrimidine + 2 H(+) = thiamine phosphate + CO2 + diphosphate [RHEA:47844]
  2-(2-carboxy-4-methylthiazol-5-yl)ethyl phosphate + 4-amino-2-methyl-5-(diphosphooxymethyl)pyrimidine + 2 H(+) = thiamine phosphate + CO2 + diphosphate [RHEA:47848]

Sub-pathway: thiamine diphosphate from thiamine phosphate
Step 1 of 1: thiamine-phosphate kinase (EC 2.7.4.16). Genes: thiL (DJ69_16140, A0A2G1WFA2)
  thiamine phosphate + ATP = thiamine diphosphate + ADP [RHEA:15913]

Not placed at a step:
Member: phosphomethylpyrimidine synthase (EC 4.1.99.17). Genes: thiC (DJ69_08300, A0A2G1WJ85)
  5-amino-1-(5-phospho-beta-D-ribosyl)imidazole + S-adenosyl-L-methionine = 4-amino-2-methyl-5-(phosphooxymethyl)pyrimidine + CO + 5'-deoxyadenosine + formate + L-methionine + 3 H(+) [RHEA:24840]
Member: sulfide-dependent adenosine diphosphate thiazole synthase (EC 2.4.2.59). Genes: thi4 (DJ69_01805, A0A2G1WMI6)
  hydrogen sulfide + glycine + NAD(+) = ADP-5-ethyl-4-methylthiazole-2-carboxylate + nicotinamide + 3 H2O + H(+) [RHEA:55704]

Pathway: thiamine diphosphate biosynthesis (cofactor biosynthesis) in Halorubrum persicum.
